Organism: Prasinoderma coloniale
Source: MapMan bin assignment (PLAZA 5.0)

Component (1):
PRCOL_00004286

MapMan bin: Vesicle trafficking > ER export trafficking > protein cargo receptor activities > P24 GPI-anchor protein cargo receptor complex
Identifier: 22.1.2.1
Parent bin: Vesicle trafficking > ER export trafficking > protein cargo receptor activities
Child terms with annotated genes: Vesicle trafficking > ER export trafficking > protein cargo receptor activities > P24 GPI-anchor protein cargo receptor complex > component p24-delta (1)
